Pyrimidine degradation in Curtobacterium flaccumfaciens pv. flaccumfaciens BRIP 70614

Genome GCF_017909455.1 (Actinomycetota); 7 of 7 orthologous groups present.

- SsuD, Pyrimidine monooxygenase RutA (COG2141; EC 1.14.99.46): JG550_RS02085 (WP_209129063.1, 379 aa), JG550_RS05000 (WP_209130283.1, 477 aa), JG550_RS06125 (WP_209130512.1, 349 aa), JG550_RS08280 (WP_209130951.1, 410 aa), JG550_RS08285 (WP_209130953.1, 461 aa), JG550_RS08290 (WP_209130954.1, 380 aa), JG550_RS10760 (WP_111023998.1, 438 aa), JG550_RS12115 (WP_209131272.1, 347 aa), JG550_RS12910 (WP_244993168.1, 369 aa), JG550_RS13130 (WP_071405065.1, 467 aa), JG550_RS14160 (WP_071406522.1, 346 aa), JG550_RS14650 (WP_111030592.1, 366 aa), JG550_RS15030 (WP_111087960.1, 337 aa), JG550_RS15095 (WP_111055207.1, 345 aa)
  (1) uracil + FMNH2 + NADH + O2 = (Z)-3-ureidoacrylate + FMN + NAD(+) + H2O + H(+). (2) thymine + FMNH2 + NADH + O2 = (Z)-2-methylureidoacrylate + FMN + NAD(+) + H2O + H(+)
- PncA, Ureidoacrylate amidohydrolase (COG1335; EC 3.5.1.110): JG550_RS05930 (WP_209130444.1, 181 aa), JG550_RS08770 (WP_209132236.1, 211 aa), JG550_RS10215 (WP_194621864.1, 186 aa), JG550_RS12000 (WP_194622886.1, 206 aa), JG550_RS14670 (WP_209131602.1, 207 aa)
  (1) (Z)-3-ureidoacrylate + H2O + H(+) = (Z)-3-aminoacrylate + NH4(+) + CO2. (2) (Z)-2-methylureidoacrylate + H2O + H(+) = (Z)-2-methylaminoacrylate + NH4(+) + CO2
- RidA, Enamine deaminase RidA (COG0251; EC 3.5.99.10): JG550_RS01350 (WP_209129200.1, 139 aa), JG550_RS12080 (WP_209131278.1, 153 aa)
  (1) 2-iminobutanoate + H2O = 2-oxobutanoate + NH4(+). (2) 2-iminopropanoate + H2O = pyruvate + NH4(+)
- NfnB, Malonic semialdehyde reductase (COG0778; EC 1.1.1.298): JG550_RS00770 (WP_071404500.1, 277 aa), JG550_RS02590 (WP_027464865.1, 198 aa)
  3-hydroxypropanoate + NADP(+) = 3-oxopropanoate + NADPH + H(+)
- YdfG, 3-hydroxy acid dehydrogenase (COG4221; 1.1.1.298;EC 1.1.1.381): JG550_RS01470 (WP_244993349.1, 240 aa), JG550_RS02260 (WP_111104753.1, 231 aa), JG550_RS09135 (WP_027465581.1, 234 aa), JG550_RS10590 (WP_209131876.1, 257 aa), JG550_RS14805 (WP_209131633.1, 227 aa), JG550_RS17720 (WP_181436694.1, 259 aa), JG550_RS17760 (WP_111038714.1, 277 aa)
  3-hydroxypropanoate + NADP(+) = 3-oxopropanoate + NADPH + H(+); L-allo-threonine + NADP(+) = aminoacetone + CO2 + NADPH
- RutF, NADH-flavin reductase (COG1853; EC 1.5.1.42): JG550_RS12670 (WP_027466322.1, 169 aa), JG550_RS13375 (WP_209132259.1, 207 aa), JG550_RS14625 (WP_071405947.1, 167 aa)
  FMNH2 + NAD(+) = FMN + NADH + 2 H(+)
- UraA, Xanthine/uracil permease (COG2233): JG550_RS00525 (WP_209129376.1, 445 aa)
